Cell Envelope Biosynthesis in Paracoccus sphaerophysae HAMBI 3106
Subsystem of EMBL GEMs Paracoccus sphaerophysae HAMBI 3106, a genome-scale metabolic model of Paracoccus sphaerophysae HAMBI 3106. It holds 107 reactions and 43 genes.
The model file names no subsystems; reactions are grouped by the subsystem or pathway that their identifiers have in BiGG, VMH, KEGG or MetaCyc, so a group may be only a fragment of its pathway.

- Acetoacetyl-ACP + H+ + Nicotinamide adenine dinucleotide phosphate - reduced ⇌ (3R)-3-Hydroxyacyl-[acyl-carrier protein] + Nicotinamide adenine dinucleotide phosphate in the cytosol. 3-oxoacyl-[acyl-carrier-protein] reductase (n-C4:0) (EC 1.1.1.100), encoded by WP_036719425.1 or WP_036719749.1 or WP_036719827.1 or WP_084115405.1.
- (3R)-3-Hydroxyacyl-[acyl-carrier protein] → But-2-enoyl-[acyl-carrier protein] + H2O in the cytosol. 3-hydroxyacyl-[acyl-carrier-protein] dehydratase (n-C4:0) (EC 4.2.1.58), encoded by WP_036717495.1 or WP_052042304.1.
- But-2-enoyl-[acyl-carrier protein] + H+ + Nicotinamide adenine dinucleotide - reduced → Butyryl-ACP (n-C4:0ACP) + Nicotinamide adenine dinucleotide in the cytosol. Enoyl-[acyl-carrier-protein] reductase (NADH) (n-C4:0) (EC 2.3.1.-), encoded by WP_036717634.1.
- Butyryl-ACP (n-C4:0ACP) + H+ + Malonyl-[acyl-carrier protein] → 3-Oxohexanoyl-[acyl-carrier protein] + Acyl carrier protein + CO2 in the cytosol. 3-oxoacyl-[acyl-carrier-protein] synthase (n-C6:0) (EC 2.3.1.86), encoded by WP_036717031.1 or WP_036717493.1 or WP_036717665.1 or WP_036721560.1.
- 3-Oxohexanoyl-[acyl-carrier protein] + H+ + Nicotinamide adenine dinucleotide phosphate - reduced ⇌ (R)-3-Hydroxyhexanoyl-[acyl-carrier protein] + Nicotinamide adenine dinucleotide phosphate in the cytosol. 3-oxoacyl-[acyl-carrier-protein] reductase (n-C6:0) (EC 2.3.1.86), encoded by WP_036719425.1 or WP_036719749.1 or WP_036719827.1 or WP_084115405.1.
- (R)-3-Hydroxyhexanoyl-[acyl-carrier protein] → H2O + Trans-Hex-2-enoyl-[acyl-carrier protein] in the cytosol. 3-hydroxyacyl-[acyl-carrier-protein] dehydratase (n-C6:0) (EC 4.2.1.59), encoded by WP_036717495.1 or WP_052042304.1.
- H+ + Nicotinamide adenine dinucleotide - reduced + Trans-Hex-2-enoyl-[acyl-carrier protein] → Hexanoyl-ACP (n-C6:0ACP) + Nicotinamide adenine dinucleotide in the cytosol. Enoyl-[acyl-carrier-protein] reductase (NADH) (n-C6:0) (EC 2.3.1.-), encoded by WP_036717634.1.
- H+ + Hexanoyl-ACP (n-C6:0ACP) + Malonyl-[acyl-carrier protein] → 3-Oxooctanoyl-[acyl-carrier protein] + Acyl carrier protein + CO2 in the cytosol. 3-oxoacyl-[acyl-carrier-protein] synthase (n-C8:0) (EC 2.3.1.86), encoded by WP_036717031.1 or WP_036717493.1 or WP_036717665.1 or WP_036721560.1.
- 3-Oxooctanoyl-[acyl-carrier protein] + H+ + Nicotinamide adenine dinucleotide phosphate - reduced ⇌ (R)-3-Hydroxyoctanoyl-[acyl-carrier protein] + Nicotinamide adenine dinucleotide phosphate in the cytosol. 3-oxoacyl-[acyl-carrier-protein] reductase (n-C8:0) (EC 2.3.1.86), encoded by WP_036719425.1 or WP_036719749.1 or WP_036719827.1 or WP_084115405.1.
- (R)-3-Hydroxyoctanoyl-[acyl-carrier protein] → H2O + Trans-Oct-2-enoyl-[acyl-carrier protein] in the cytosol. 3-hydroxyacyl-[acyl-carrier-protein] dehydratase (n-C8:0) (EC 4.2.1.59), encoded by WP_036717495.1 or WP_052042304.1.
- H+ + Nicotinamide adenine dinucleotide - reduced + Trans-Oct-2-enoyl-[acyl-carrier protein] → Nicotinamide adenine dinucleotide + Octanoyl-ACP (n-C8:0ACP) in the cytosol. Enoyl-[acyl-carrier-protein] reductase (NADH) (n-C8:0) (EC 2.3.1.-), encoded by WP_036717634.1.
- H+ + Malonyl-[acyl-carrier protein] + Octanoyl-ACP (n-C8:0ACP) → 3-Oxodecanoyl-[acyl-carrier protein] + Acyl carrier protein + CO2 in the cytosol. 3-oxoacyl-[acyl-carrier-protein] synthase (n-C10:0) (EC 2.3.1.86), encoded by WP_036717031.1 or WP_036717493.1 or WP_036717665.1 or WP_036721560.1.
- 3-Oxodecanoyl-[acyl-carrier protein] + H+ + Nicotinamide adenine dinucleotide phosphate - reduced ⇌ (R)-3-Hydroxydecanoyl-[acyl-carrier protein] + Nicotinamide adenine dinucleotide phosphate in the cytosol. 3-oxoacyl-[acyl-carrier-protein] reductase (n-C10:0) (EC 2.3.1.86), encoded by WP_036719425.1 or WP_036719749.1 or WP_036719827.1 or WP_084115405.1.
- (R)-3-Hydroxydecanoyl-[acyl-carrier protein] → H2O + Trans-Dec-2-enoyl-[acyl-carrier protein] in the cytosol. 3-hydroxyacyl-[acyl-carrier-protein] dehydratase (n-C10:0) (EC 4.2.1.59), encoded by WP_036717495.1 or WP_052042304.1.
- H+ + Nicotinamide adenine dinucleotide - reduced + Trans-Dec-2-enoyl-[acyl-carrier protein] → Decanoyl-ACP (n-C10:0ACP) + Nicotinamide adenine dinucleotide in the cytosol. Enoyl-[acyl-carrier-protein] reductase (NADH) (n-C10:0) (EC 2.3.1.-), encoded by WP_036717634.1.
- Decanoyl-ACP (n-C10:0ACP) + H+ + Malonyl-[acyl-carrier protein] → 3-Oxododecanoyl-[acyl-carrier protein] + Acyl carrier protein + CO2 in the cytosol. 3-oxoacyl-[acyl-carrier-protein] synthase (n-C12:0) (EC 2.3.1.86), encoded by WP_036717031.1 or WP_036717493.1 or WP_036717665.1 or WP_036721560.1.
- 3-Oxododecanoyl-[acyl-carrier protein] + H+ + Nicotinamide adenine dinucleotide phosphate - reduced ⇌ (R)-3-Hydroxydodecanoyl-[acyl-carrier protein] + Nicotinamide adenine dinucleotide phosphate in the cytosol. 3-oxoacyl-[acyl-carrier-protein] reductase (n-C12:0) (EC 2.3.1.86), encoded by WP_036719425.1 or WP_036719749.1 or WP_036719827.1 or WP_084115405.1.
- (R)-3-Hydroxydodecanoyl-[acyl-carrier protein] → H2O + Trans-Dodec-2-enoyl-[acyl-carrier protein] in the cytosol. 3-hydroxyacyl-[acyl-carrier-protein] dehydratase (n-C12:0) (EC 4.2.1.59), encoded by WP_036717495.1 or WP_052042304.1.
- H+ + Nicotinamide adenine dinucleotide - reduced + Trans-Dodec-2-enoyl-[acyl-carrier protein] → Dodecanoyl-ACP (n-C12:0ACP) + Nicotinamide adenine dinucleotide in the cytosol. Enoyl-[acyl-carrier-protein] reductase (NADH) (n-C12:0) (EC 2.3.1.-), encoded by WP_036717634.1.
- Dodecanoyl-ACP (n-C12:0ACP) + H+ + Malonyl-[acyl-carrier protein] → 3-Oxotetradecanoyl-[acyl-carrier protein] + Acyl carrier protein + CO2 in the cytosol. 3-oxoacyl-[acyl-carrier-protein] synthase (n-C14:0) (EC 2.3.1.86), encoded by WP_036717031.1 or WP_036717493.1 or WP_036717665.1 or WP_036721560.1.
- 3-Oxotetradecanoyl-[acyl-carrier protein] + H+ + Nicotinamide adenine dinucleotide phosphate - reduced ⇌ (R)-3-Hydroxytetradecanoyl-[acyl-carrier protein] + Nicotinamide adenine dinucleotide phosphate in the cytosol. 3-oxoacyl-[acyl-carrier-protein] reductase (n-C14:0) (EC 2.3.1.86), encoded by WP_036719425.1 or WP_036719749.1 or WP_036719827.1 or WP_084115405.1.
- (R)-3-Hydroxytetradecanoyl-[acyl-carrier protein] → H2O + Trans-Tetradec-2-enoyl-[acyl-carrier protein] in the cytosol. 3-hydroxyacyl-[acyl-carrier-protein] dehydratase (n-C14:0) (EC 4.2.1.59), encoded by WP_036717495.1 or WP_052042304.1.
- H+ + Nicotinamide adenine dinucleotide - reduced + Trans-Tetradec-2-enoyl-[acyl-carrier protein] → Myristoyl-ACP (n-C14:0ACP) + Nicotinamide adenine dinucleotide in the cytosol. Enoyl-[acyl-carrier-protein] reductase (NADH) (n-C14:0) (EC 2.3.1.-), encoded by WP_036717634.1.
- H+ + Malonyl-[acyl-carrier protein] + Myristoyl-ACP (n-C14:0ACP) → 3-Oxohexadecanoyl-[acyl-carrier protein] + Acyl carrier protein + CO2 in the cytosol. 3-oxoacyl-[acyl-carrier-protein] synthase (n-C16:0) (EC 2.3.1.86), encoded by WP_036717031.1 or WP_036717493.1 or WP_036717665.1 or WP_036721560.1.
- 3-Oxohexadecanoyl-[acyl-carrier protein] + H+ + Nicotinamide adenine dinucleotide phosphate - reduced ⇌ R-3-hydroxypalmitoyl-[acyl-carrier protein] + Nicotinamide adenine dinucleotide phosphate in the cytosol. 3-oxoacyl-[acyl-carrier-protein] reductase (n-C16:0) (EC 2.3.1.86), encoded by WP_036719425.1 or WP_036719749.1 or WP_036719827.1 or WP_084115405.1.
- R-3-hydroxypalmitoyl-[acyl-carrier protein] → H2O + Trans-Hexadec-2-enoyl-[acyl-carrier protein] in the cytosol. 3-hydroxyacyl-[acyl-carrier-protein] dehydratase (n-C16:0) (EC 4.2.1.59), encoded by WP_036717495.1 or WP_052042304.1.
- H+ + Nicotinamide adenine dinucleotide - reduced + Trans-Hexadec-2-enoyl-[acyl-carrier protein] → Nicotinamide adenine dinucleotide + Palmitoyl-ACP (n-C16:0ACP) in the cytosol. Enoyl-[acyl-carrier-protein] reductase (NADH) (n-C16:0) (EC 1.3.1.9), encoded by WP_036717634.1.
- H+ + Malonyl-[acyl-carrier protein] + Palmitoyl-ACP (n-C16:0ACP) → 3-Oxooctadecanoyl-[acyl-carrier protein] + Acyl carrier protein + CO2 in the cytosol. 3-oxoacyl-[acyl-carrier-protein] synthase (n-C18:0) (EC 2.3.1.41), encoded by WP_036717031.1 or WP_036717493.1 or WP_036717665.1 or WP_036721560.1.
- 3-Oxooctadecanoyl-[acyl-carrier protein] + H+ + Nicotinamide adenine dinucleotide phosphate - reduced ⇌ (R)-3-Hydroxyoctadecanoyl-[acyl-carrier protein] + Nicotinamide adenine dinucleotide phosphate in the cytosol. 3-oxoacyl-[acyl-carrier-protein] reductase (n-C18:0) (EC 1.1.1.100), encoded by WP_036719425.1 or WP_036719749.1 or WP_036719827.1 or WP_084115405.1.
- (R)-3-Hydroxyoctadecanoyl-[acyl-carrier protein] → H2O + Trans-octadec-2-enoyl-[acyl-carrier protein] in the cytosol. 3-hydroxyacyl-[acyl-carrier-protein] dehydratase (n-C18:0) (EC 4.2.1.61), encoded by WP_036717495.1 or WP_052042304.1.
- H+ + Nicotinamide adenine dinucleotide - reduced + Trans-octadec-2-enoyl-[acyl-carrier protein] → Nicotinamide adenine dinucleotide + Octadecanoyl-ACP (n-C18:0ACP) in the cytosol. Enoyl-[acyl-carrier-protein] reductase (NADH) (n-C18:0) (EC 1.3.1.9), encoded by WP_036717634.1.
- H+ + Nicotinamide adenine dinucleotide phosphate - reduced + Trans-octadec-2-enoyl-[acyl-carrier protein] → Nicotinamide adenine dinucleotide phosphate + Octadecanoyl-ACP (n-C18:0ACP) in the cytosol. Enoyl-[acyl-carrier-protein] reductase (NADPH) (n-C18:0) (EC 1.3.1.10), encoded by WP_036717491.1 or WP_036717634.1.
- Acyl carrier protein + ATP + Hexadecanoate (n-C16:0) → AMP + Palmitoyl-ACP (n-C16:0ACP) + Diphosphate in the cytosol. Acyl-[acyl-carrier-protein] synthetase  (n-C16:0) (EC 6.2.1.20), no gene assigned.
- H+ + Nicotinamide adenine dinucleotide phosphate - reduced + Trans-Hexadec-2-enoyl-[acyl-carrier protein] → Nicotinamide adenine dinucleotide phosphate + Palmitoyl-ACP (n-C16:0ACP) in the cytosol. Enoyl-[acyl-carrier-protein] reductase (NADPH) (n-C16:0) (EC 1.3.1.10), encoded by WP_036717491.1 or WP_036717634.1.
- H+ + Nicotinamide adenine dinucleotide phosphate - reduced + Trans-Tetradec-2-enoyl-[acyl-carrier protein] → Myristoyl-ACP (n-C14:0ACP) + Nicotinamide adenine dinucleotide phosphate in the cytosol. Enoyl-[acyl-carrier-protein] reductase (NADPH) (n-C14:0) (EC 2.3.1.86), encoded by WP_036717491.1 or WP_036717634.1.
- H+ + Nicotinamide adenine dinucleotide phosphate - reduced + Trans-Dodec-2-enoyl-[acyl-carrier protein] → Dodecanoyl-ACP (n-C12:0ACP) + Nicotinamide adenine dinucleotide phosphate in the cytosol. Enoyl-[acyl-carrier-protein] reductase (NADPH) (n-C12:0) (EC 2.3.1.86), encoded by WP_036717491.1 or WP_036717634.1.
- H+ + Nicotinamide adenine dinucleotide phosphate - reduced + Trans-Dec-2-enoyl-[acyl-carrier protein] → Decanoyl-ACP (n-C10:0ACP) + Nicotinamide adenine dinucleotide phosphate in the cytosol. Enoyl-[acyl-carrier-protein] reductase (NADPH) (n-C10:0) (EC 2.3.1.86), encoded by WP_036717491.1 or WP_036717634.1.
- Trans-Dec-2-enoyl-[acyl-carrier protein] ⇌ Cis-dec-3-enoyl-[acyl-carrier protein] (n-C10:1) in the cytosol. Trans-2-decenoyl-ACP isomerase, encoded by WP_036717495.1 or WP_052042304.1.
- Cis-dec-3-enoyl-[acyl-carrier protein] (n-C10:1) + H+ + Malonyl-[acyl-carrier protein] → 3-oxo-cis-dodec-5-enoyl-[acyl-carrier protein] + Acyl carrier protein + CO2 in the cytosol. 3-oxoacyl-[acyl-carrier-protein] synthase (n-C12:1) (EC 2.3.1.41), encoded by WP_036717031.1 or WP_036717493.1 or WP_036717665.1 or WP_036721560.1.
- 3-oxo-cis-dodec-5-enoyl-[acyl-carrier protein] + H+ + Nicotinamide adenine dinucleotide phosphate - reduced → (R)-3-hydroxy-cis-dodec-5-enoyl-[acyl-carrier protein] + Nicotinamide adenine dinucleotide phosphate in the cytosol. 3-oxoacyl-[acyl-carrier-protein] reductase (n-C12:1) (EC 1.1.1.100), encoded by WP_036719425.1 or WP_036719749.1 or WP_036719827.1 or WP_084115405.1.
- (R)-3-hydroxy-cis-dodec-5-enoyl-[acyl-carrier protein] → H2O + Trans-3-cis-5-dodecenoyl-[acyl-carrier protein] in the cytosol. 3-hydroxyacyl-[acyl-carrier-protein] dehydratase (n-C12:1) (EC 4.2.1.61), encoded by WP_036717495.1 or WP_052042304.1.
- H+ + Nicotinamide adenine dinucleotide - reduced + Trans-3-cis-5-dodecenoyl-[acyl-carrier protein] → Cis-dodec-5-enoyl-[acyl-carrier protein] (n-C12:1) + Nicotinamide adenine dinucleotide in the cytosol. Enoyl-[acyl-carrier-protein] reductase (NADH) (n-C12:1) (EC 1.3.1.9), encoded by WP_036717634.1.
- Cis-dodec-5-enoyl-[acyl-carrier protein] (n-C12:1) + H+ + Malonyl-[acyl-carrier protein] → 3-oxo-cis-myristol-7-eoyl-[acyl-carrier protein] + Acyl carrier protein + CO2 in the cytosol. 3-oxoacyl-[acyl-carrier-protein] synthase (n-C14:1) (EC 2.3.1.41), encoded by WP_036717031.1 or WP_036717493.1 or WP_036717665.1 or WP_036721560.1.
- 3-oxo-cis-myristol-7-eoyl-[acyl-carrier protein] + H+ + Nicotinamide adenine dinucleotide phosphate - reduced → (R)-3-hydroxy-cis-myristol-7-eoyl-[acyl-carrier protein] + Nicotinamide adenine dinucleotide phosphate in the cytosol. 3-oxoacyl-[acyl-carrier-protein] reductase (n-C14:1) (EC 1.1.1.100), encoded by WP_036719425.1 or WP_036719749.1 or WP_036719827.1 or WP_084115405.1.
- (R)-3-hydroxy-cis-myristol-7-eoyl-[acyl-carrier protein] → H2O + Trans-3-cis-7-myristoleoyl-[acyl-carrier protein] in the cytosol. 3-hydroxyacyl-[acyl-carrier-protein] dehydratase (n-C14:1) (EC 4.2.1.61), encoded by WP_036717495.1 or WP_052042304.1.
- H+ + Nicotinamide adenine dinucleotide - reduced + Trans-3-cis-7-myristoleoyl-[acyl-carrier protein] → Nicotinamide adenine dinucleotide + Cis-tetradec-7-enoyl-[acyl-carrier protein] (n-C14:1) in the cytosol. Enoyl-[acyl-carrier-protein] reductase (NADH) (n-C14:1) (EC 1.3.1.9), encoded by WP_036717634.1.
- H+ + Malonyl-[acyl-carrier protein] + Cis-tetradec-7-enoyl-[acyl-carrier protein] (n-C14:1) → 3-oxo-cis-palm-9-eoyl-[acyl-carrier protein] + Acyl carrier protein + CO2 in the cytosol. 3-oxoacyl-[acyl-carrier-protein] synthase (n-C16:1) (EC 2.3.1.41), encoded by WP_036717031.1 or WP_036717493.1 or WP_036717665.1 or WP_036721560.1.
- 3-oxo-cis-palm-9-eoyl-[acyl-carrier protein] + H+ + Nicotinamide adenine dinucleotide phosphate - reduced → (R)-3-hydroxy-cis-palm-9-eoyl-[acyl-carrier protein] + Nicotinamide adenine dinucleotide phosphate in the cytosol. 3-oxoacyl-[acyl-carrier-protein] reductase (n-C16:1) (EC 1.1.1.100), encoded by WP_036719425.1 or WP_036719749.1 or WP_036719827.1 or WP_084115405.1.
- (R)-3-hydroxy-cis-palm-9-eoyl-[acyl-carrier protein] → H2O + Trans-3-cis-9-palmitoleoyl-[acyl-carrier protein] in the cytosol. 3-hydroxyacyl-[acyl-carrier-protein] dehydratase (n-C16:1) (EC 4.2.1.61), encoded by WP_036717495.1 or WP_052042304.1.
- H+ + Nicotinamide adenine dinucleotide - reduced + Trans-3-cis-9-palmitoleoyl-[acyl-carrier protein] → Cis-hexadec-9-enoyl-[acyl-carrier protein] (n-C16:1) + Nicotinamide adenine dinucleotide in the cytosol. Enoyl-[acyl-carrier-protein] reductase (NADH) (n-C16:1) (EC 1.3.1.9), encoded by WP_036717634.1.
- H+ + Cis-hexadec-9-enoyl-[acyl-carrier protein] (n-C16:1) + Malonyl-[acyl-carrier protein] → 3-oxo-cis-vacc-11-enoyl-[acyl-carrier protein] + Acyl carrier protein + CO2 in the cytosol. 3-oxoacyl-[acyl-carrier-protein] synthase (n-C18:1) (EC 2.3.1.179), encoded by WP_036717031.1 or WP_036717493.1 or WP_036717665.1 or WP_036721560.1.
- 3-oxo-cis-vacc-11-enoyl-[acyl-carrier protein] + H+ + Nicotinamide adenine dinucleotide phosphate - reduced → (R)-3-hydroxy-cis-vacc-11-enoyl-[acyl-carrier protein] + Nicotinamide adenine dinucleotide phosphate in the cytosol. 3-oxoacyl-[acyl-carrier-protein] reductase (n-C18:1) (EC 1.1.1.100), encoded by WP_036719425.1 or WP_036719749.1 or WP_036719827.1 or WP_084115405.1.
- (R)-3-hydroxy-cis-vacc-11-enoyl-[acyl-carrier protein] → H2O + Trans-3-cis-11-vacceoyl-[acyl-carrier protein] in the cytosol. 3-hydroxyacyl-[acyl-carrier-protein] dehydratase (n-C18:1) (EC 4.2.1.61), encoded by WP_036717495.1 or WP_052042304.1.
- H+ + Nicotinamide adenine dinucleotide - reduced + Trans-3-cis-11-vacceoyl-[acyl-carrier protein] → Nicotinamide adenine dinucleotide + Cis-octadec-11-enoyl-[acyl-carrier protein] (n-C18:1) in the cytosol. Enoyl-[acyl-carrier-protein] reductase (NADH) (n-C18:1) (EC 1.3.1.9), encoded by WP_036717634.1.
- H+ + Nicotinamide adenine dinucleotide phosphate - reduced + Trans-3-cis-11-vacceoyl-[acyl-carrier protein] → Nicotinamide adenine dinucleotide phosphate + Cis-octadec-11-enoyl-[acyl-carrier protein] (n-C18:1) in the cytosol. Enoyl-[acyl-carrier-protein] reductase (NADPH) (n-C18:1) (EC 1.3.1.10), encoded by WP_036717491.1 or WP_036717634.1.
- H+ + Nicotinamide adenine dinucleotide phosphate - reduced + Trans-3-cis-9-palmitoleoyl-[acyl-carrier protein] → Cis-hexadec-9-enoyl-[acyl-carrier protein] (n-C16:1) + Nicotinamide adenine dinucleotide phosphate in the cytosol. Enoyl-[acyl-carrier-protein] reductase (NADPH) (n-C16:1) (EC 1.3.1.10), encoded by WP_036717491.1 or WP_036717634.1.
- H+ + Nicotinamide adenine dinucleotide phosphate - reduced + Trans-3-cis-7-myristoleoyl-[acyl-carrier protein] → Nicotinamide adenine dinucleotide phosphate + Cis-tetradec-7-enoyl-[acyl-carrier protein] (n-C14:1) in the cytosol. Enoyl-[acyl-carrier-protein] reductase (NADPH) (n-C14:1) (EC 1.3.1.10), encoded by WP_036717491.1 or WP_036717634.1.
- H+ + Nicotinamide adenine dinucleotide phosphate - reduced + Trans-3-cis-5-dodecenoyl-[acyl-carrier protein] → Cis-dodec-5-enoyl-[acyl-carrier protein] (n-C12:1) + Nicotinamide adenine dinucleotide phosphate in the cytosol. Enoyl-[acyl-carrier-protein] reductase (NADPH) (n-C12:1) (EC 1.3.1.10), encoded by WP_036717491.1 or WP_036717634.1.
- H+ + Nicotinamide adenine dinucleotide phosphate - reduced + Trans-Oct-2-enoyl-[acyl-carrier protein] → Nicotinamide adenine dinucleotide phosphate + Octanoyl-ACP (n-C8:0ACP) in the cytosol. Enoyl-[acyl-carrier-protein] reductase (NADPH) (n-C8:0) (EC 2.3.1.86), encoded by WP_036717491.1 or WP_036717634.1.
- H+ + Nicotinamide adenine dinucleotide phosphate - reduced + Trans-Hex-2-enoyl-[acyl-carrier protein] → Hexanoyl-ACP (n-C6:0ACP) + Nicotinamide adenine dinucleotide phosphate in the cytosol. Enoyl-[acyl-carrier-protein] reductase (NADPH) (n-C6:0) (EC 2.3.1.86), encoded by WP_036717491.1 or WP_036717634.1.
- But-2-enoyl-[acyl-carrier protein] + H+ + Nicotinamide adenine dinucleotide phosphate - reduced → Butyryl-ACP (n-C4:0ACP) + Nicotinamide adenine dinucleotide phosphate in the cytosol. Enoyl-[acyl-carrier-protein] reductase (NADPH) (n-C4:0) (EC 2.3.1.86), encoded by WP_036717491.1 or WP_036717634.1.
- 2 D-Alanine + ATP ⇌ ADP + D-Alanyl-D-alanine + H+ + Phosphate in the cytosol. D-alanine-D-alanine ligase (reversible) (EC 6.3.2.4), encoded by WP_084115477.1.
- D-Alanyl-D-alanine + ATP + UDP-N-acetylmuramoyl-L-alanyl-D-gamma-glutamyl-meso-2,6-diaminopimelate → ADP + H+ + Phosphate + UDP-N-acetylmuramoyl-L-alanyl-D-glutamyl-meso-2,6-diaminopimeloyl-D-alanyl-D-alanine in the cytosol. UDP-N-acetylmuramoyl-L-alanyl-D-glutamyl-meso-2,6-diaminopimeloyl-D-alanyl-D-alanine synthetase (EC 6.3.2.10), encoded by WP_036717141.1.
- Undecaprenyl phosphate + UDP-N-acetylmuramoyl-L-alanyl-D-glutamyl-meso-2,6-diaminopimeloyl-D-alanyl-D-alanine → Undecaprenyl-diphospho-N-acetylmuramoyl-L-alanyl-D-glutamyl-meso-2,6-diaminopimeloyl-D-alanyl-D-alanine + UMP in the cytosol. Phospho-N-acetylmuramoyl-pentapeptide-transferase (meso-2,6-diaminopimelate) (EC 2.7.8.13), encoded by WP_036717140.1.
- UDP-N-acetyl-D-glucosamine + Undecaprenyl-diphospho-N-acetylmuramoyl-L-alanyl-D-glutamyl-meso-2,6-diaminopimeloyl-D-alanyl-D-alanine → H+ + Undecaprenyl-diphospho-N-acetylmuramoyl-(N-acetylglucosamine)-L-ala-D-glu-meso-2,6-diaminopimeloyl-D-ala-D-ala + UDP in the cytosol. UDP-N-acetylglucosamine-N-acetylmuramyl-(pentapeptide)pyrophosphoryl-undecaprenol N-acetylglucosamine transferase (EC 2.4.1.227), encoded by WP_036717137.1.
- ATP [cytosol] + Coenzyme A [cytosol] + Decanoate (n-C10:0) [periplasm] + H+ [periplasm] → AMP [cytosol] + Decanoyl-CoA (n-C10:0CoA) [cytosol] + H+ [cytosol] + Diphosphate [cytosol]. Fatty-acid-CoA ligase (decanoate transport via vectoral Co-A coupling), encoded by WP_036719429.1 or WP_036720911.1 or WP_036721999.1 or WP_084115505.1.
- ATP [cytosol] + Coenzyme A [cytosol] + Dodecanoate (n-C12:0) [periplasm] + H+ [periplasm] → AMP [cytosol] + Dodecanoyl-CoA (n-C12:0CoA) [cytosol] + H+ [cytosol] + Diphosphate [cytosol]. Fatty-acid-CoA ligase (dodecanoate transport via vectoral Co-A coupling), encoded by WP_036719429.1 or WP_036720911.1 or WP_036721999.1 or WP_084115505.1.
- ATP [cytosol] + Coenzyme A [cytosol] + H+ [periplasm] + Tetradecanoate (n-C14:0) [periplasm] → AMP [cytosol] + H+ [cytosol] + Diphosphate [cytosol] + Tetradecanoyl-CoA (n-C14:0CoA) [cytosol]. Fatty-acid-CoA ligase (tetradecanoate transport via vectoral Co-A coupling), encoded by WP_036719429.1 or WP_036720911.1 or WP_036721999.1 or WP_084115505.1.
- ATP [cytosol] + Coenzyme A [cytosol] + H+ [periplasm] + Tetradecenoate (n-C14:1) [periplasm] → AMP [cytosol] + H+ [cytosol] + Diphosphate [cytosol] + Tetradecenoyl-CoA (n-C14:1CoA) [cytosol]. Fatty-acid-CoA ligase (tetradecenoate transport via vectoral Co-A coupling), encoded by WP_036719429.1 or WP_084115505.1.
- ATP [cytosol] + Coenzyme A [cytosol] + H+ [periplasm] + Hexadecanoate (n-C16:0) [periplasm] → AMP [cytosol] + H+ [cytosol] + Palmitoyl-CoA (n-C16:0CoA) [cytosol] + Diphosphate [cytosol]. Fatty-acid-CoA ligase (hexadecanoate transport via vectoral Co-A coupling), encoded by WP_036719429.1 or WP_036720911.1 or WP_036721999.1 or WP_084115505.1.
- H2O + Palmitoyl-CoA (n-C16:0CoA) → Coenzyme A + H+ + Hexadecanoate (n-C16:0) in the cytosol. Fatty-acid-CoA thioesterase (hexadecanoate) (EC 3.1.2.22), no gene assigned.
- ATP [cytosol] + Coenzyme A [cytosol] + H+ [periplasm] + Hexadecenoate (n-C16:1) [periplasm] → AMP [cytosol] + H+ [cytosol] + Hexadecenoyl-CoA (n-C16:1CoA) [cytosol] + Diphosphate [cytosol]. Fatty-acid-CoA ligase (hexadecenoate transport via vectoral Co-A coupling), encoded by WP_036719429.1 or WP_084115505.1.
- ATP [cytosol] + Coenzyme A [cytosol] + H+ [periplasm] + Octadecanoate (n-C18:0) [periplasm] → AMP [cytosol] + H+ [cytosol] + Diphosphate [cytosol] + Stearoyl-CoA (n-C18:0CoA) [cytosol]. Fatty-acid-CoA ligase (octadecanoate transport via vectoral Co-A coupling), encoded by WP_036719429.1 or WP_084115505.1.
- ATP [cytosol] + Coenzyme A [cytosol] + H+ [periplasm] + Octadecenoate (n-C18:1) [periplasm] → AMP [cytosol] + H+ [cytosol] + Octadecenoyl-CoA (n-C18:1CoA) [cytosol] + Diphosphate [cytosol]. Fatty-acid-CoA ligase (octadecenoate transport via vectoral Co-A coupling), encoded by WP_036719429.1 or WP_084115505.1.
- H2O + Octadecenoyl-CoA (n-C18:1CoA) → Coenzyme A + H+ + Octadecenoate (n-C18:1) in the cytosol. Fatty-acid-CoA thioesterase (octadecenoate), no gene assigned.
- ATP [cytosol] + Coenzyme A [cytosol] + H+ [periplasm] + Hexanoate (n-C6:0) [periplasm] → AMP [cytosol] + H+ [cytosol] + Hexanoyl-CoA (n-C6:0CoA) [cytosol] + Diphosphate [cytosol]. Fatty-acid-CoA ligase (hexanoate transport via vectoral Co-A coupling), encoded by WP_036719429.1 or WP_036720911.1 or WP_036721999.1 or WP_084115505.1.
- ATP [cytosol] + Coenzyme A [cytosol] + H+ [periplasm] + Octanoate (n-C8:0) [periplasm] → AMP [cytosol] + H+ [cytosol] + Octanoyl-CoA (n-C8:0CoA) [cytosol] + Diphosphate [cytosol]. Fatty-acid-CoA ligase (octanoate transport via vectoral Co-A coupling), encoded by WP_036719429.1 or WP_036720911.1 or WP_036721999.1 or WP_084115505.1.
- Acetyl-CoA + D-Glucosamine 1-phosphate → N-Acetyl-D-glucosamine 1-phosphate + Coenzyme A + H+ in the cytosol. Glucosamine-1-phosphate N-acetyltransferase (EC 2.3.1.157), encoded by WP_036720369.1.
- N-Acetyl-D-glucosamine 1-phosphate + H+ + UTP → Diphosphate + UDP-N-acetyl-D-glucosamine in the cytosol. UDP-N-acetylglucosamine diphosphorylase (EC 2.7.7.23), encoded by WP_036720369.1.
- Phosphoenolpyruvate + UDP-N-acetyl-D-glucosamine → Phosphate + UDP-N-acetyl-3-O-(1-carboxyvinyl)-D-glucosamine in the cytosol. UDP-N-acetylglucosamine 1-carboxyvinyltransferase (EC 2.5.1.7), encoded by WP_036718225.1.
- H+ + Nicotinamide adenine dinucleotide phosphate - reduced + UDP-N-acetyl-3-O-(1-carboxyvinyl)-D-glucosamine → Nicotinamide adenine dinucleotide phosphate + UDP-N-acetylmuramate in the cytosol. UDP-N-acetylenolpyruvoylglucosamine reductase (EC 1.3.1.98), encoded by WP_036717134.1.
- L-Alanine + ATP + UDP-N-acetylmuramate → ADP + H+ + Phosphate + UDP-N-acetylmuramoyl-L-alanine in the cytosol. UDP-N-acetylmuramoyl-L-alanine synthetase (EC 6.3.2.8), encoded by WP_036717136.1.
- ATP + D-Glutamate + UDP-N-acetylmuramoyl-L-alanine → ADP + H+ + Phosphate + UDP-N-acetylmuramoyl-L-alanyl-D-glutamate in the cytosol. UDP-N-acetylmuramoyl-L-alanyl-D-glutamate synthetase (EC 6.3.2.9), encoded by WP_036717139.1.
- Meso-2,6-Diaminoheptanedioate + ATP + UDP-N-acetylmuramoyl-L-alanyl-D-glutamate → ADP + H+ + Phosphate + UDP-N-acetylmuramoyl-L-alanyl-D-gamma-glutamyl-meso-2,6-diaminopimelate in the cytosol. UDP-N-acetylmuramoyl-L-alanyl-D-glutamyl-meso-2,6-diaminopimelate synthetase (EC 6.3.2.13), encoded by WP_036717168.1.
- CTP + D-Glucose 1-phosphate + H+ ⇌ Diphosphate + CDP-glucose in the cytosol. Alpha-D-glucose cytidylyltransferase (EC 2.7.7.33), encoded by WP_052042272.1.
- CDP-glucose → H2O + CDP-4-dehydro-6-deoxy-D-glucose in the cytosol. CDP glucose 4 6 dehydratase (EC 4.2.1.45), no gene assigned.
- H+ + Nicotinamide adenine dinucleotide - reduced + CDP-4-dehydro-6-deoxy-D-glucose → H2O + Nicotinamide adenine dinucleotide + CDP-4-dehydro-3-6-dideoxy-D-glucose in the cytosol. CDP 4 dehydro 6 deoxyglucose reductase, no gene assigned.
- H+ + Nicotinamide adenine dinucleotide - reduced + CDP-4-dehydro-3-6-dideoxy-D-glucose → Nicotinamide adenine dinucleotide + CDP-abequose in the cytosol. CDP abequose synthase, no gene assigned.
- DTTP + D-Glucose 1-phosphate + H+ → DTDPglucose + Diphosphate in the cytosol. Glucose-1-phosphate thymidylyltransferase (EC 2.7.7.24), encoded by WP_036721642.1 or WP_052042272.1.
- DTDPglucose → DTDP-4-dehydro-6-deoxy-D-glucose + H2O in the cytosol. DTDPglucose 4,6-dehydratase (EC 4.2.1.46), encoded by WP_036717291.1 or WP_036721649.1.
- DTDP-4-dehydro-6-deoxy-D-glucose → DTDP-4-dehydro-6-deoxy-L-mannose in the cytosol. DTDP-4-dehydrorhamnose 3,5-epimerase (EC 5.1.3.13), encoded by WP_036721651.1.
- DTDP-4-dehydro-6-deoxy-L-mannose + H+ + Nicotinamide adenine dinucleotide phosphate - reduced → DTDP-L-rhamnose + Nicotinamide adenine dinucleotide phosphate in the cytosol. DTDP-4-dehydrorhamnose reductase (EC 1.1.1.133), encoded by WP_036721644.1.
- D-Glucose 1-phosphate + H+ + UTP → Diphosphate + UDPglucose in the cytosol. UTP-glucose-1-phosphate uridylyltransferase (irreversible) (EC 2.7.7.9), encoded by WP_036718933.1.
- H2O + 2 Nicotinamide adenine dinucleotide + UDPglucose → 3 H+ + 2 Nicotinamide adenine dinucleotide - reduced + UDP-D-glucuronate in the cytosol. UDPglucose 6-dehydrogenase (EC 1.1.1.22), encoded by WP_036721456.1.
- D-Fructose 6-phosphate + L-Glutamine → D-Glucosamine 6-phosphate + L-Glutamate in the cytosol. Glutamine-fructose-6-phosphate transaminase (EC 2.6.1.16), encoded by WP_036720366.1.
- D-Glucosamine 1-phosphate ⇌ D-Glucosamine 6-phosphate in the cytosol. Phosphoglucosamine mutase (EC 5.4.2.10), encoded by WP_036720659.1.
- D-Glutamate ⇌ L-Glutamate in the cytosol. Glutamate racemase (EC 5.1.1.3), encoded by WP_036717688.1.
- H2O + Two disacharide linked murein units, pentapeptide crosslinked tetrapeptide (A2pm->D-ala) (middle of chain) → D-Alanine + Two disacharide linked murein units, tetrapeptide corsslinked tetrapeptide (A2pm->D-ala) (middle of chain) in the extracellular space. Murein D,D-carboxypeptidase (murein5px4p) (periplasm) (EC 3.4.16.4), encoded by WP_052041745.1.
- H2O + Three disacharide linked murein units (pentapeptide crosslinked tetrapeptide (A2pm->D-ala) tetrapeptide corsslinked tetrapeptide (A2pm->D-ala)) (middle of chain) → D-Alanine + Three disacharide linked murein units (tetrapeptide crosslinked tetrapeptide (A2pm->D-ala) & tetrapeptide corsslinked tetrapeptide (A2pm->D-ala)) (middle of chain) in the extracellular space. Murein D,D-carboxypeptidase (murein5px4px4p) (periplasm) (EC 3.4.16.4), encoded by WP_052041745.1.
- H2O + Two linked disacharide pentapeptide murein units (uncrosslinked, middle of chain) → D-Alanine + Two linked disacharide pentapeptide and tetrapeptide murein units (uncrosslinked, middle of chain) in the extracellular space. Murein D,D-carboxypeptidase (murein5p5p) (periplasm) (EC 3.4.16.4), encoded by WP_052041745.1.
- H2O + Two linked disacharide pentapeptide and tetrapeptide murein units (uncrosslinked, middle of chain) → D-Alanine + Two linked disacharide tetrapeptide murein units (uncrosslinked, middle of chain) in the extracellular space. Murein D,D-carboxypeptidase (murein5p4p) (periplasm) (EC 3.4.16.4), encoded by WP_052041745.1.
- H2O + Two linked disacharide pentapeptide and tripeptide murein units (uncrosslinked, middle of chain) → D-Alanine + Two linked disacharide tetrapeptide and tripeptide murein units (uncrosslinked, middle of chain) in the extracellular space. Murein D,D-carboxypeptidase (murein5p3p) (periplasm) (EC 3.4.16.4), encoded by WP_052041745.1.
- H2O + 1D-myo-Inositol 1-phosphate → Myo-Inositol + Phosphate in the cytosol. Myo-inositol 1-phosphatase (EC 3.1.3.25), encoded by WP_036716850.1 or WP_036721031.1.
- Acetyl-CoA + Undecaprenyl diphosphate galactose-rhamnose-mannose-abequose → Coenzyme A + Undecaprenyl diphosphate galactose-rhamnose-mannose-abequose-acetyl in the cytosol. O-antigen Acetyl-Transferase, no gene assigned.
- H2O + Undecaprenyl diphosphate → H+ + Phosphate + Undecaprenyl phosphate in the cytosol. Undecaprenyl-diphosphatase, encoded by WP_036716627.1.
- GDP-D-mannose + H2O → GMP + 2 H+ + D-Mannose 1-phosphate in the cytosol. GDP-mannose phyrophosphatase (EC 3.6.1.21), no gene assigned.
- GDP + H+ + D-Mannose 1-phosphate → GDP-D-mannose + Phosphate in the cytosol. Mannose-1-phosphate guanylyltransferase (GDP) (EC 2.7.7.22), encoded by WP_036716951.1 or WP_084115415.1.